Methylglyoxal degradation in Asarcornis scutulata

Class: Secondary metabolite metabolism. Proteins placed by automatic annotation (unreviewed entries).

Sub-pathway: (R)-lactate from methylglyoxal
Step 1 of 2: lactoylglutathione lyase (EC 4.4.1.5). Genes: Glo1 (ASASCU_R12717, A0A7K7KLL4)
  (R)-S-lactoylglutathione = methylglyoxal + glutathione [RHEA:19069]
